# Arginine and proline metabolism - Peptoniphilus sp. ING2-D1G
KEGG pathway ped00330
Organism: Peptoniphilus sp. ING2-D1G (Prokaryotes > Bacteria > other Bacillota > Peptoniphilus)
Derived from the reference map by orthology, which does not show that the pathway is active here.
Class: Metabolism > Amino acid metabolism

Proline biosynthesis, glutamate => proline (module M00015, complete in this genome)
(1) L-Glutamate => L-Glutamyl 5-phosphate. ATP + L-Glutamate <=> ADP + L-Glutamyl 5-phosphate (R00239, EC 2.7.2.11). Catalysed by glutamate 5-kinase: proB (ING2D1G_0367).
(2) L-Glutamyl 5-phosphate => L-Glutamate 5-semialdehyde. L-Glutamate 5-semialdehyde + Orthophosphate + NADP+ <=> L-Glutamyl 5-phosphate + NADPH + H+ (R03313, EC 1.2.1.41). Catalysed by glutamate-5-semialdehyde dehydrogenase: proA (ING2D1G_0368).
(3) L-Glutamate 5-semialdehyde <=> (S)-1-Pyrroline-5-carboxylate. L-Glutamate 5-semialdehyde <=> (S)-1-Pyrroline-5-carboxylate + H2O (R03314). Non-enzymatic.
(4) (S)-1-Pyrroline-5-carboxylate <=> L-Proline. L-Proline + NADP+ <=> (S)-1-Pyrroline-5-carboxylate + NADPH + H+ (R01251, EC 1.5.1.2). Catalysed by pyrroline-5-carboxylate reductase: ING2D1G_0021.

Further reactions
- N4-Acetylaminobutanal => 4-Acetamidobutanoate. N4-Acetylaminobutanal + NAD+ + H2O <=> 4-Acetamidobutanoate + NADH + H+ (R05050, EC 1.2.1.3). Catalysed by aldehyde dehydrogenase (NAD+): ywdH (ING2D1G_0383).
- (S)-1-Pyrroline-5-carboxylate <=> L-Proline. L-Proline + NAD+ <=> (S)-1-Pyrroline-5-carboxylate + NADH + H+ (R01248, EC 1.5.1.2). Catalysed by pyrroline-5-carboxylate reductase: ING2D1G_0021.
- 4-Guanidinobutanamide => 4-Guanidinobutanoate. 4-Guanidinobutanamide + H2O <=> 4-Guanidinobutanoate + Ammonia (R03180, EC 3.5.1.4). Catalysed by amidase: ING2D1G_0115, ING2D1G_0625.
- 4-Aminobutyraldehyde => 4-Aminobutanoate. 4-Aminobutyraldehyde + NADP+ + H2O <=> 4-Aminobutanoate + NADPH + H+ (R01986, EC 1.2.1.3). Catalysed by aldehyde dehydrogenase (NAD+): ywdH.
- 4-Aminobutyraldehyde => 4-Aminobutanoate. 4-Aminobutyraldehyde + NAD+ + H2O <=> 4-Aminobutanoate + NADH + H+ (R02549, EC 1.2.1.3). Catalysed by aldehyde dehydrogenase (NAD+): ywdH.
- L-1-Pyrroline-3-hydroxy-5-carboxylate => Hydroxyproline. Hydroxyproline + NAD+ <=> L-1-Pyrroline-3-hydroxy-5-carboxylate + NADH + H+ (R03291, EC 1.5.1.2). Catalysed by pyrroline-5-carboxylate reductase: ING2D1G_0021.
- L-1-Pyrroline-3-hydroxy-5-carboxylate => Hydroxyproline. Hydroxyproline + NADP+ <=> L-1-Pyrroline-3-hydroxy-5-carboxylate + NADPH + H+ (R03293, EC 1.5.1.2). Catalysed by pyrroline-5-carboxylate reductase: ING2D1G_0021.
- L-erythro-4-Hydroxyglutamate => (4R)-4-Hydroxy-2-oxoglutarate. L-erythro-4-Hydroxyglutamate + 2-Oxoglutarate <=> (4R)-4-Hydroxy-2-oxoglutarate + L-Glutamate (R05052, EC 2.6.1.1). Catalysed by aspartate aminotransferase: ING2D1G_0033.

Modules complete in this genome
- Proline biosynthesis, glutamate => proline (M00015)
